A KEGG organism pathway
Organism: Streptomyces pactum (Prokaryotes > Bacteria > Actinomycetota > Streptomyces)
The steps and any description are KEGG's general ones. This genome's genes are matched to them by orthology.

Reaction sequence 1
1) Ammonia => L-Glutamine. ATP + L-Glutamate + Ammonia <=> ADP + Orthophosphate + L-Glutamine (R00253, EC 6.3.1.2). Catalysed by glutamine synthetase: B1H29_00785, B1H29_05235, B1H29_26175, B1H29_26330, B1H29_26365, B1H29_29505, B1H29_36275.
2) L-Glutamine => Carbamoyl phosphate. 2 ATP + L-Glutamine + HCO3- + H2O <=> 2 ADP + Orthophosphate + L-Glutamate + Carbamoyl phosphate (R00575, EC 6.3.5.5). Catalysed by carbamoyl-phosphate synthase large subunit: carB (B1H29_30205); carbamoyl-phosphate synthase small subunit: B1H29_30200.
3) Carbamoyl phosphate => L-Citrulline. Carbamoyl phosphate + L-Ornithine <=> Orthophosphate + L-Citrulline (R01398, EC 2.1.3.3). Catalysed by ornithine carbamoyltransferase: B1H29_08990.
4) L-Citrulline => N-(L-Arginino)succinate. ATP + L-Citrulline + L-Aspartate <=> AMP + Diphosphate + N-(L-Arginino)succinate (R01954, EC 6.3.4.5). Catalysed by argininosuccinate synthase: B1H29_32985.
5) N-(L-Arginino)succinate => L-Arginine. N-(L-Arginino)succinate <=> Fumarate + L-Arginine (R01086, EC 4.3.2.1). Catalysed by argininosuccinate lyase: B1H29_29725.
6) L-Arginine => CO2 + Ammonia. L-Arginine + 2 H2O <=> L-Ornithine + CO2 + 2 Ammonia (R13308, EC 3.5.3.27). Catalysed by arginine dihydrolase: B1H29_31435.

Reaction sequence 2
1) L-Glutamate => N-Acetyl-L-glutamate. Acetyl-CoA + L-Glutamate <=> CoA + N-Acetyl-L-glutamate (R00259, EC 2.3.1.1). Catalysed by amino-acid N-acetyltransferase: B1H29_16560; glutamate N-acetyltransferase / amino-acid N-acetyltransferase: B1H29_29680; N-acetylglutamate synthase: B1H29_12915.
2) N-Acetyl-L-glutamate => N-Acetyl-L-glutamate 5-phosphate. ATP + N-Acetyl-L-glutamate <=> ADP + N-Acetyl-L-glutamate 5-phosphate (R02649, EC 2.7.2.8). Catalysed by acetylglutamate kinase: B1H29_29685.
3) N-Acetyl-L-glutamate 5-phosphate => N-Acetyl-L-glutamate 5-semialdehyde. N-Acetyl-L-glutamate 5-semialdehyde + Orthophosphate + NADP+ <=> N-Acetyl-L-glutamate 5-phosphate + NADPH + H+ (R03443, EC 1.2.1.38). Catalysed by N-acetyl-gamma-glutamyl-phosphate reductase: B1H29_29675.
4) N-Acetyl-L-glutamate 5-semialdehyde => N-Acetylornithine. N-Acetylornithine + 2-Oxoglutarate <=> N-Acetyl-L-glutamate 5-semialdehyde + L-Glutamate (R02283, EC 2.6.1.11). Catalysed by acetylornithine/N-succinyldiaminopimelate aminotransferase: B1H29_29690.
5) N-Acetylornithine <=> L-Ornithine. N-Acetylornithine + L-Glutamate <=> L-Ornithine + N-Acetyl-L-glutamate (R02282, EC 2.3.1.35). Catalysed by glutamate N-acetyltransferase / amino-acid N-acetyltransferase: B1H29_29680.

Further reactions
  L-Glutamate <=> Ammonia. L-Glutamate + NAD+ + H2O <=> 2-Oxoglutarate + Ammonia + NADH + H+ (R00243, EC 1.4.1.2). Catalysed by glutamate dehydrogenase: B1H29_22530.
  L-Glutamate <=> Ammonia. L-Glutamate + NADP+ + H2O <=> 2-Oxoglutarate + Ammonia + NADPH + H+ (R00248, EC 1.4.1.4). Catalysed by glutamate dehydrogenase (NADP+): B1H29_15055.
  L-Arginine <=> L-Citrulline. L-Arginine + H2O <=> L-Citrulline + Ammonia (R00552, EC 3.5.3.6). Catalysed by arginine deiminase: B1H29_02420, B1H29_08995.
  L-Glutamine => Ammonia. L-Glutamine + H2O <=> L-Glutamate + Ammonia (R00256, EC 3.5.1.2, 6.3.5.5). Catalysed by glutaminase: B1H29_33085; carbamoyl-phosphate synthase large subunit: carB; carbamoyl-phosphate synthase small subunit: B1H29_30200; phosphoribosylformylglycinamidine synthase subunit PurQ / glutaminase: B1H29_19495.
  Urea => Ammonia + HCO3-. Urea + 2 H2O <=> HCO3- + 2 Ammonia (R13420, EC 3.5.1.5). Catalysed by urease subunit alpha: B1H29_11000, B1H29_21355; urease subunit gamma/beta: B1H29_11005, B1H29_21360.
  2-Oxoglutarate => L-Glutamate. L-Alanine + 2-Oxoglutarate <=> Pyruvate + L-Glutamate (R00258, EC 2.6.1.2). Catalysed by alanine-synthesizing transaminase: B1H29_07295, B1H29_13585.
  2-Oxoglutarate => L-Glutamate. L-Aspartate + 2-Oxoglutarate <=> Oxaloacetate + L-Glutamate (R00355, EC 2.6.1.1). Catalysed by aspartate aminotransferase: B1H29_15220.

Name of this pathway: Arginine biosynthesis - Streptomyces pactum
KEGG pathway spac00220
Class: Metabolism > Amino acid metabolism

Modules complete in this genome
  Ornithine biosynthesis, glutamate => ornithine (M00028)
  Arginine biosynthesis, ornithine => arginine (M00844)
  Ornithine-ammonia cycle (M00978)
